N-acetylmuramate degradation in Enterococcus rotai

Class: Amino-sugar metabolism. Proteins placed by automatic annotation (unreviewed entries).

Member: N-acetylmuramic acid 6-phosphate etherase (EC 4.2.1.126). Genes: murQ (ATZ35_14125, A0A0U2NT00), murQ (ATZ35_08525, A0A0U2XAQ8)
  N-acetyl-D-muramate 6-phosphate + H2O = N-acetyl-D-glucosamine 6-phosphate + (R)-lactate [RHEA:26410]
